# Predicted complex SBNO2-TCEAL1-TCEAL4-USP11
Organism: Homo sapiens
Complex Portal accession: CPX-24540

Components:
USP11 (Ubiquitin carboxyl-terminal hydrolase 11, UniProt P51784)
TCEAL1 (Transcription elongation factor A protein-like 1, UniProt Q15170)
TCEAL4 (Transcription elongation factor A protein-like 4, UniProt Q96EI5)
SBNO2 (Protein strawberry notch homolog 2, UniProt Q9Y2G9)

hu.MAP: huMAP3_07129.1
Evidence: machine learning method evidence used in automatic assertion (ECO:0008004)